(S)-allantoin degradation in Linnemannia elongata AG-77

Class: Nitrogen metabolism. Proteins placed by automatic annotation (unreviewed entries).

Sub-pathway: allantoate from (S)-allantoin
Step 1 of 1: allantoinase (EC 3.5.2.5). Genes: K457DRAFT_136726 (A0A197K2U5)
  (S)-allantoin + H2O = allantoate + H(+) [RHEA:17029]
